# Spinocerebellar Ataxia 51

Organism: Mus musculus
Source: Rat Genome Database disease ontology annotations
Evidence codes: ISO sequence orthology

An autosomal dominant neurologic disorder characterized by progressive gait abnormalities, ataxia, and dysarthria. Caused by heterozygous trinucleotide (CAG)n repeat expansion in the THAP11 gene on chromosome 16q22.

Genes annotated directly (1):
- Thap11 (THAP domain containing 11): ISO from OMIM

Identifier: DOID:9009177
Synonyms: SCA51
Parent terms: is a autosomal dominant cerebellar ataxia
